Organism: Metschnikowia aff. pulcherrima. Proteins placed by automatic annotation (unreviewed entries).

Sub-pathway: sulfite from sulfate
Step 1 of 3: sulfate adenylyltransferase (EC 2.7.7.4). Genes: MPUL0A03730 (METSCH_A03730, A0A4P6XIT7)
  sulfate + ATP + H(+) = adenosine 5'-phosphosulfate + diphosphate [RHEA:18133]
Step 2 of 3: adenylyl-sulfate kinase (EC 2.7.1.25). Genes: MPUL0D08160 (METSCH_D08160, A0A4P6XUW2)
  adenosine 5'-phosphosulfate + ATP = 3'-phosphoadenylyl sulfate + ADP + H(+) [RHEA:24152]

Pathway: hydrogen sulfide biosynthesis (sulfur metabolism) in Metschnikowia aff. pulcherrima.
